Organism: Marchantia polymorpha
Source: MapMan bin assignment (MapMan store resource 538)

Asparagine (5):
mapoly0001s0148, mapoly0001s0436, mapoly0066s0091, mapoly0129s0008, mapoly0174s0014

Acids (27):
mapoly0001s0200, mapoly0001s0476, mapoly0003s0138, mapoly0003s0301, mapoly0005s0149, mapoly0005s0150, mapoly0005s0182, mapoly0007s0273, mapoly0008s0067, mapoly0012s0037, mapoly0016s0043, mapoly0016s0044, mapoly0019s0065, mapoly0020s0162, mapoly0022s0171, mapoly0026s0093, mapoly0029s0020, mapoly0033s0134, mapoly0035s0120, mapoly0044s0128, mapoly0052s0042, mapoly0063s0060, mapoly0086s0044, mapoly0088s0092, mapoly0108s0009,
mapoly0125s0039, mapoly0173s0009

MapMan bin: Amino acid metabolism > aspartate group amino acid biosynthesis
Identifier: 4.2
Parent bin: Amino acid metabolism
Child terms with annotated genes: Amino acid metabolism > aspartate group amino acid biosynthesis > asparagine (5); Amino acid metabolism > aspartate group amino acid biosynthesis > aspartate-derived amino acids (27)
